Phospholipid metabolism in Aminipila luticellarii

Class: Lipid metabolism. Proteins placed by automatic annotation (unreviewed entries).

Member: acyl phosphate:glycerol-3-phosphate acyltransferase (EC 2.3.1.275). Genes: plsY (EQM06_03800, A0A410PYP9)
  an acyl phosphate + sn-glycerol 3-phosphate = a 1-acyl-sn-glycero-3-phosphate + phosphate [RHEA:34075]
Member: phosphate acyltransferase (EC 2.3.1.274). Genes: plsX (EQM06_03775, A0A410PTY6)
  a fatty acyl-[ACP] + phosphate = an acyl phosphate + holo-[ACP] [RHEA:42292]
